Phenylalanine, tyrosine and tryptophan biosynthesis in Bradyrhizobium sp. S23321
Subsystem of Path2Models BMID000000141556, a genome-scale metabolic model of Bradyrhizobium sp. S23321. It holds 30 reactions and 23 genes.
The model assigns no subsystems; reactions are grouped by the KEGG pathway of their KEGG reaction, so a group may be only a fragment of its pathway. Arrows are two-way because the pipeline did not curate directions.

1. L-serine hydro-lyase [adding 1-C-(indol-3-yl)glycerol 3-phosphate; L-tryptophan and glyceraldehyde-3-phosphate-forming] (MNXR5139_i), EC 4.2.1.20
   H2O + D-glyceraldehyde 3-phosphate + L-tryptophan zwitterion ⇌ L-serine + (1S,2R)-1-C-(indol-3-yl)glycerol 3-phosphate(2-)  (intracellular)
   Genes: S23_00870 or S23_00880
   KEGG R02722

2. (1S,2R)-1-C-(indol-3-yl)glycerol 3-phosphate D-glyceraldehyde-3-phosphate-lyase (MNXR5141_i), EC 4.1.2.8, 4.2.1.20
   indole + D-glyceraldehyde 3-phosphate ⇌ (1S,2R)-1-C-(indol-3-yl)glycerol 3-phosphate(2-)  (intracellular)
   Genes: S23_00870
   KEGG R02340

3. 1-(2-Carboxyphenylamino)-1-deoxy-D-ribulose-5-phosphate carboxy-lyase(cyclizing) (MNXR3091_i), EC 4.1.1.48
   H(+) + 1-(2-carboxylatophenylamino)-1-deoxy-D-ribulose 5-phosphate(3-) ⇌ CO(2) + H2O + (1S,2R)-1-C-(indol-3-yl)glycerol 3-phosphate(2-)  (intracellular)
   Genes: S23_33610
   KEGG R03508

4. prephenate hydro-lyase (decarboxylating; phenylpyruvate-forming) (MNXR4404_i), EC 1.3.1.12, 4.2.1.51, 4.2.1.91
   H(+) + prephenate ⇌ CO(2) + H2O + keto-phenylpyruvate  (intracellular)
   Genes: S23_35510 or S23_09820
   KEGG R01373

5. L-arogenate hydro-lyase (decarboxylating; L-phenylalanine-forming) (MNXR8552_i), EC 4.2.1.51, 4.2.1.91
   H(+) + L-arogenate(1-) ⇌ CO(2) + H2O + L-phenylalanine  (intracellular)
   Genes: S23_35510 or S23_09820
   KEGG R00691

6. Prephenate:NAD+ oxidoreductase(decarboxylating) (MNXR4402_i), EC 1.3.1.12, 1.3.1.43, 1.3.1.52
   prephenate + NAD(+) ⇌ NADH(2-) + CO(2) + 3-(4-hydroxyphenyl)pyruvate  (intracellular)
   Genes: S23_63970
   KEGG R01728

7. L-tyrosine:2-oxoglutarate aminotransferase (MNXR32524_i), EC 2.6.1.1, 2.6.1.5, 2.6.1.57, 2.6.1.9
   2-oxoglutarate + L-tyrosine zwitterion ⇌ 3-(4-hydroxyphenyl)pyruvate + L-glutamate  (intracellular)
   Genes: S23_14620 or S23_60300 or S23_20680 or S23_63960
   KEGG R00734

8. Prephenate:NADP+ oxidoreductase(decarboxylating) (MNXR4403_i), EC 1.3.1.13, 1.3.1.43
   CO(2) + 3-(4-hydroxyphenyl)pyruvate + NADPH ⇌ NADP(+) + prephenate  (intracellular)
   Genes: S23_63970
   KEGG R01730

9. Shikimate:NADP+ 3-oxidoreductase (MNXR55917_i), EC 1.1.1.25, 1.1.1.282
   H(+) + NADPH + 3-Dehydroshikimate ⇌ NADP(+) + shikimate  (intracellular)
   Genes: S23_60240 or S23_67540
   KEGG R02413

10. L-arogenate:NADP+ oxidoreductase (MNXR8606_i), EC 1.3.1.43, 1.3.1.78, 1.3.1.79
   CO(2) + NADPH + L-tyrosine zwitterion ⇌ NADP(+) + L-arogenate(1-)  (intracellular)
   Genes: S23_63970
   KEGG R00733

11. L-arogenate:NAD+ oxidoreductase (MNXR7251_i), EC 1.3.1.43, 1.3.1.79
   NADH(2-) + CO(2) + L-tyrosine zwitterion ⇌ L-arogenate(1-) + NAD(+)  (intracellular)
   Genes: S23_63970
   KEGG R00732

12. L-phenylalanine:NAD+ oxidoreductase (deaminating) (MNXR7121_i), EC 1.4.1.20, 1.4.1.9
   H2O + NAD(+) + L-phenylalanine ⇌ H(+) + NADH(2-) + NH4(+) + keto-phenylpyruvate  (intracellular)
   Genes: S23_14620 or S23_20680 or S23_60300 or S23_63960
   KEGG R00688

13. shikimate:NAD+ 3-oxidoreductase (MNXR56274_i), EC 1.1.1.-, 1.1.1.25, 1.1.1.282
   H(+) + NADH(2-) + 3-Dehydroshikimate ⇌ shikimate + NAD(+)  (intracellular)
   Genes: S23_60240 or S23_67540
   KEGG R06847

14. ATP:shikimate 3-phosphotransferase (MNXR4842_i), EC 2.7.1.71
   H(+) + 3-phosphoshikimate + ADP ⇌ ATP + shikimate  (intracellular)
   Genes: S23_06130
   KEGG R02412

15. Shikimate:pyrroloquinoline-quinone 3-oxidoreductase (MNXR59365_i), EC 1.1.5.8, 1.1.99.25
   3-Dehydroshikimate + pyrroloquinoline quinol(3-) ⇌ pyrroloquinoline quinone + shikimate  (intracellular)
   Genes: S23_60240 or S23_67540
   KEGG R02415

16. chorismate pyruvate-lyase (amino-accepting; anthranilate-forming) (MNXR729_i), EC 4.1.3.27
   H(+) + anthranilate + H2O + pyruvate ⇌ NH4(+) + chorismate(2-)  (intracellular)
   Genes: S23_54990
   KEGG R00985

17. 5-O-(1-Carboxyvinyl)-3-phosphoshikimate phosphate-lyase (chorismate-forming) (MNXR1160_i), EC 4.2.3.5
   chorismate(2-) + phosphate ⇌ 5-O-(1-carboxylatovinyl)-3-phosphonatoshikimate  (intracellular)
   Genes: S23_53330
   KEGG R01714

18. Phosphoenolpyruvate:3-phosphoshikimate 5-O-(1-carboxyvinyl)-transferase (MNXR4464_i), EC 2.5.1.19
   3-phosphoshikimate + phosphoenolpyruvate ⇌ 5-O-(1-carboxylatovinyl)-3-phosphonatoshikimate + phosphate  (intracellular)
   Genes: S23_00950
   KEGG R03460

19. Chorismate pyruvate-lyase (amino-accepting) (MNXR32743_i), EC 4.1.3.27
   H(+) + anthranilate + pyruvate + L-glutamate ⇌ chorismate(2-) + L-glutamine zwitterion  (intracellular)
   Genes: S23_54990
   KEGG R00986

20. L-Phenylalanine:oxygen oxidoreductase (deaminating) (MNXR10200_i), EC 1.4.3.2
   H2O + dioxygen + L-phenylalanine ⇌ NH4(+) + keto-phenylpyruvate + hydrogen peroxide  (intracellular)
   Genes: S23_14620 or S23_20680 or S23_60300 or S23_63960
   KEGG R00689

21. L-Tyrosine:oxygen oxidoreductase (deaminating) (MNXR14134_i), EC 1.4.3.2
   H(+) + H2O + dioxygen + L-tyrosine zwitterion ⇌ H(+) + NH4(+) + 3-(4-hydroxyphenyl)pyruvate + hydrogen peroxide  (intracellular)
   Genes: S23_14620 or S23_20680 or S23_60300 or S23_63960
   KEGG R00729

22. L-tyrosine:pyruvate aminotransferase (MNXR18726_i), EC 2.6.1.58
   pyruvate + L-tyrosine zwitterion ⇌ 3-(4-hydroxyphenyl)pyruvate + L-alanine zwitterion  (intracellular)
   Genes: S23_14620 or S23_20680 or S23_60300 or S23_63960
   KEGG R09254

23. L-phenylalanine:pyruvate aminotransferase (MNXR8072_i), EC 2.6.1.58
   pyruvate + L-phenylalanine ⇌ keto-phenylpyruvate + L-alanine zwitterion  (intracellular)
   Genes: S23_14620 or S23_20680 or S23_60300 or S23_63960
   KEGG R00692

24. L-Phenylalanine:2-oxoglutarate aminotransferase (MNXR32168_i), EC 2.6.1.1, 2.6.1.24, 2.6.1.42, 2.6.1.5, 2.6.1.57, 2.6.1.58, 2.6.1.60, 2.6.1.7, 2.6.1.9
   2-oxoglutarate + L-phenylalanine ⇌ keto-phenylpyruvate + L-glutamate  (intracellular)
   Genes: S23_20680 or S23_63960 or S23_14620 or S23_60300
   KEGG R00694

25. L-serine hydro-lyase (adding indole; L-tryptophan-forming) (MNXR5140_i), EC 4.2.1.122, 4.2.1.20
   H2O + L-tryptophan zwitterion ⇌ indole + L-serine  (intracellular)
   Genes: S23_00880 or S23_00870
   KEGG R00674

26. Phosphoenolpyruvate:D-erythrose-4-phosphate C-(1-carboxyvinyl)transferase (phosphate hydrolysing, 2-carboxy-2-oxoethyl-forming) (MNXR1486_i), EC 2.5.1.54, 4.1.2.15
   H2O + D-erythrose 4-phosphate(2-) + phosphoenolpyruvate ⇌ 7-phospho-2-dehydro-3-deoxy-D-arabino-heptonate + phosphate  (intracellular)
   Genes: S23_38860 or S23_44630
   KEGG R01826

27. 2-Dehydro-3-deoxy-D-arabino-heptonate 7-phosphate phosphate-lyase (cyclyzing) (MNXR1594_i), EC 4.2.3.4, 4.6.1.3
   (-)-3-dehydroquinate + phosphate ⇌ 7-phospho-2-dehydro-3-deoxy-D-arabino-heptonate  (intracellular)
   Genes: S23_06140
   KEGG R03083

28. N-(5-Phospho-D-ribosyl)anthranilate:pyrophosphate phosphoribosyl-transferase (MNXR55047_i), EC 2.4.2.18
   anthranilate + 5-phosphoribosyl diphosphate ⇌ diphosphate(3-) + N-(5-phosphonato-beta-D-ribosyl)anthranilate  (intracellular)
   Genes: S23_33620
   KEGG R01073

29. N-(5-Phospho-beta-D-ribosyl)anthranilate ketol-isomerase (MNXR4422_i), EC 5.3.1.24
   N-(5-phosphonato-beta-D-ribosyl)anthranilate ⇌ 1-(2-carboxylatophenylamino)-1-deoxy-D-ribulose 5-phosphate(3-)  (intracellular)
   Genes: S23_00890
   KEGG R03509

30. 3-Dehydroquinate hydro-lyase (MNXR55233_i), EC 4.2.1.10
   H2O + 3-Dehydroshikimate ⇌ (-)-3-dehydroquinate  (intracellular)
   Genes: S23_36560 or S23_39910
   KEGG R03084

Genes: S23_00870, S23_00880, S23_14620, S23_60300, S23_20680, S23_63960, S23_38860, S23_44630, S23_53330, S23_33610, S23_00890, S23_33620, S23_54990, S23_35510, S23_09820, S23_63970, S23_00950, S23_06130, S23_60240, S23_67540, S23_36560, S23_39910, S23_06140